Nucleotide Salvage Pathway in Tenacibaculum maritimum NBRC 15946 NCIMB 2154
Subsystem of EMBL GEMs Tenacibaculum maritimum NBRC 15946 NCIMB 2154, a genome-scale metabolic model of Tenacibaculum maritimum NBRC 15946 NCIMB 2154. It holds 89 reactions and 41 genes.
The model file names no subsystems; reactions are grouped by the subsystem or pathway that their identifiers have in BiGG, VMH, KEGG or MetaCyc, so a group may be only a fragment of its pathway.

- AMP + ATP <-> 2 ADP in the cytosol. Adenylate kinase (EC 2.7.4.3), encoded by WP_084339871.1.
- AMP + GTP <-> ADP + GDP in the cytosol. Adentylate kinase (GTP) (EC 2.7.4.4), encoded by WP_024740242.1 or WP_084339871.1.
- 2 ATP + H+ -> P1,P4-Bis(5'-adenosyl) tetraphosphate + Diphosphate in the cytosol. Ap4A synthetase (EC 2.7.7), encoded by WP_024741310.1.
- P1,P4-Bis(5'-adenosyl) tetraphosphate + H2O -> 2 ADP + 2 H+ in the cytosol. Ap4A hydrolase (EC 3.6.1.41), no gene assigned.
- ATP + H+ + H2O -> ITP + Ammonium in the cytosol. ATP amine hydrolysis (spontaneous) (EC 3.5.4.18), spontaneous (no gene).
- AMP + ITP <-> ADP + IDP in the cytosol. Adentylate kinase (ITP), encoded by WP_084339871.1.
- H2O + ITP -> H+ + IDP + Phosphate in the cytosol. Nucleoside-triphosphatase (ITP) (EC 3.6.1.5), encoded by WP_024742198.1.
- H2O + ITP -> H+ + IMP + Diphosphate in the cytosol. Nucleoside triphosphate pyrophosphorylase (itp) (EC 3.6.1.8), encoded by WP_024740791.1 or WP_024741029.1.
- H2O + IMP -> Inosine + Phosphate in the cytosol. 5'-nucleotidase (IMP) (EC 3.1.3.5), encoded by WP_024739939.1 or WP_024741314.1.
- Inosine + Phosphate <-> Hypoxanthine + Alpha-D-Ribose 1-phosphate in the cytosol. Purine-nucleoside phosphorylase (Inosine) (EC 2.4.2.15), encoded by WP_024741495.1 or WP_024742265.1.
- H2O + Hypoxanthine + NAD+ -> H+ + NADH + Xanthine in the cytosol. Hypoxanthine dehydrogenase (EC 1.17.1.4), encoded by WP_038025640.1 or (WP_024741433.1 and WP_024741434.1).
- Phosphate + Xanthosine <-> Alpha-D-Ribose 1-phosphate + Xanthine in the cytosol. Purine-nucleoside phosphorylase (Xanthosine) (EC 2.4.2.1), encoded by WP_024741495.1 or WP_024742265.1.
- Adenosine + Phosphate <-> Adenine + Alpha-D-Ribose 1-phosphate in the cytosol. Purine-nucleoside phosphorylase (Adenosine) (EC 2.4.2.1), encoded by WP_024741495.1 or WP_024742265.1.
- Adenine + H+ + H2O -> Hypoxanthine + Ammonium in the cytosol. Adenine deaminase (EC 3.5.4.2), encoded by WP_024741953.1.
- Deoxyinosine + Phosphate <-> 2-Deoxy-D-ribose 1-phosphate + Hypoxanthine in the cytosol. Purine-nucleoside phosphorylase (Deoxyinosine) (EC 2.4.2.4), encoded by WP_024741495.1 or WP_024742265.1.
- Deoxyuridine + Phosphate <-> 2-Deoxy-D-ribose 1-phosphate + Uracil in the cytosol. Deoxyuridine phosphorylase (EC 2.4.2.4), encoded by WP_024741495.1.
- Deoxyadenosine + Phosphate <-> 2-Deoxy-D-ribose 1-phosphate + Adenine in the cytosol. Purine-nucleoside phosphorylase (Deoxyadenosine) (EC 2.4.2.1), encoded by WP_024741495.1 or WP_024742265.1.
- Deoxyguanosine + Phosphate <-> 2-Deoxy-D-ribose 1-phosphate + Guanine in the cytosol. Purine-nucleoside phosphorylase (Deoxyguanosine) (EC 2.4.2.4), encoded by WP_024741495.1 or WP_024742265.1.
- Phosphate + Thymidine <-> 2-Deoxy-D-ribose 1-phosphate + Thymine in the cytosol. Thymidine phosphorylase (EC 2.4.2.4), no gene assigned.
- Guanine + H+ + H2O -> Ammonium + Xanthine in the cytosol. Guanine deaminase (EC 3.5.4.3), encoded by WP_024739971.1.
- H2O + NAD+ + Xanthine -> H+ + NADH + Urate in the cytosol. Xanthine dehydrogenase (EC 1.17.1.4), encoded by WP_038025640.1 or (WP_024741433.1 and WP_024741434.1).
- Guanosine + Phosphate <-> Guanine + Alpha-D-Ribose 1-phosphate in the cytosol. Purine-nucleoside phosphorylase (Guanosine) (EC 2.4.2.15), encoded by WP_024741495.1 or WP_024742265.1.
- 5-Phospho-alpha-D-ribose 1-diphosphate + Uracil -> Diphosphate + UMP in the cytosol. Uracil phosphoribosyltransferase (EC 2.4.2.9), encoded by WP_024740360.1 or WP_024740565.1 or WP_024741865.1.
- H2O + UMP -> Phosphate + Uridine in the cytosol. 5'-nucleotidase (UMP) (EC 3.1.3.5), encoded by WP_024739939.1 or WP_024739940.1 or WP_024741314.1 or WP_038025378.1.
- ATP + Uridine -> ADP + H+ + UMP in the cytosol. Uridine kinase  ATPUridine (EC 2.7.1.48), encoded by WP_024741640.1.
- ATP + UMP <-> ADP + UDP in the cytosol. UMP kinase (EC 2.7.4.4), encoded by WP_024740100.1 or WP_024741178.1.
- GTP + Uridine -> GDP + H+ + UMP in the cytosol. Uridine kinase (GTP:Uridine) (EC 2.7.1.48), encoded by WP_024741640.1.
- CMP + H2O -> Cytosine + Alpha-D-Ribose 5-phosphate in the cytosol. CMP nucleosidase (EC 3.2.2.10), no gene assigned.
- Cytosine + H+ + H2O -> Ammonium + Uracil in the cytosol. Cytosine deaminase (EC 3.5.4.1), encoded by WP_038025475.1.
- ATP + CMP <-> ADP + CDP in the cytosol. Cytidylate kinase (CMP) (EC 2.7.4.25), encoded by WP_024741178.1.
- ATP + CDP <-> ADP + CTP in the cytosol. Nucleoside-diphosphate kinase (ATP:CDP) (EC 2.7.4.6), encoded by WP_024740997.1.
- CTP + H2O -> CDP + H+ + Phosphate in the cytosol. Nucleoside-triphosphatase (CTP) (EC 3.6.1.5), encoded by WP_024742198.1.
- CDP + H+ + Phosphoenolpyruvate -> CTP + Pyruvate in the cytosol. Pyruvate kinase(4) (EC 2.7.1.40), encoded by WP_024740044.1.
- CTP + H2O -> CMP + H+ + Diphosphate in the cytosol. Nucleoside triphosphate pyrophosphorylase (ctp) (EC 3.6.1.8), encoded by WP_024740791.1.
- CTP + Reduced thioredoxin -> DCTP + H2O + Oxidized thioredoxin in the cytosol. Ribonucleoside triphosphate reductase  CTP (EC 1.17.4.2), encoded by WP_024740742.1.
- ATP + DCDP <-> ADP + DCTP in the cytosol. Nucleoside-diphosphate kinase (ATP:dCDP) (EC 2.7.4.6), encoded by WP_024740997.1.
- DCTP + H2O -> DCMP + H+ + Diphosphate in the cytosol. Nucleoside triphosphate pyrophosphorylase (dctp) (EC 3.6.1.65), encoded by WP_024740791.1.
- ATP + DCMP <-> ADP + DCDP in the cytosol. Cytidylate kinase (dCMP) (EC 2.7.4.25), encoded by WP_024741178.1.
- DCMP + H2O -> Deoxycytidine + Phosphate in the cytosol. 5'-nucleotidase (dCMP) (EC 3.1.3.89), encoded by WP_024739940.1 or WP_024741314.1.
- Deoxycytidine + H+ + H2O -> Deoxyuridine + Ammonium in the cytosol. Deoxycytidine deaminase (EC 3.5.4.5), encoded by WP_024741651.1.
- ATP + Deoxyuridine -> ADP + DUMP + H+ in the cytosol. Deoxyuridine kinase (ATP:Deoxyuridine) (EC 2.7.1.21), encoded by WP_024740182.1.
- DUMP + H2O -> Deoxyuridine + Phosphate in the cytosol. 5'-nucleotidase (dUMP) (EC 3.1.3.89), encoded by WP_024739940.1 or WP_024741314.1 or WP_038025378.1.
- DUMP + 5,10-Methylenetetrahydrofolate -> 7,8-Dihydrofolate + DTMP in the cytosol. Thymidylate synthase (EC 2.1.1.45), encoded by WP_024741221.1 or WP_024741528.1.
- ATP + DTMP <-> ADP + DTDP in the cytosol. DTMP kinase (EC 2.7.4.9), no gene assigned.
- ATP + DTDP <-> ADP + DTTP in the cytosol. Nucleoside-diphosphate kinase (ATP:dTDP) (EC 2.7.4.6), encoded by WP_024740997.1.
- DTTP + H2O -> DTMP + H+ + Diphosphate in the cytosol. Nucleoside triphosphate pyrophosphorylase (dttp) (EC 3.6.1.19), encoded by WP_024740791.1.
- DTMP + H2O -> Phosphate + Thymidine in the cytosol. 5'-nucleotidase (dTMP) (EC 3.1.3.89), encoded by WP_024739940.1 or WP_024741314.1 or WP_038025378.1.
- ATP + Thymidine -> ADP + DTMP + H+ in the cytosol. Thymidine kinase (ATP:thymidine) (EC 2.7.1.21), encoded by WP_024740182.1.
- ATP + DUMP <-> ADP + DUDP in the cytosol. Uridylate kinase (dUMP) (EC 2.7.4.9), encoded by WP_024741178.1.
- ATP + DUDP <-> ADP + DUTP in the cytosol. Nucleoside-diphosphate kinase (ATP:dUDP) (EC 2.7.4.6), encoded by WP_024740997.1.
- DUTP + H2O -> DUMP + H+ + Diphosphate in the cytosol. DUTP diphosphatase (EC 3.6.1.23), encoded by WP_024740791.1 or WP_024741737.1.
- CDP + Reduced thioredoxin -> DCDP + H2O + Oxidized thioredoxin in the cytosol. Ribonucleoside-diphosphate reductase (CDP) (EC 1.17.4.1), encoded by WP_024741276.1 or (WP_024741095.1 and WP_024741096.1) or (WP_024740742.1 and WP_024741095.1 and WP_024741096.1).
- GTP + H+ + H2O -> Ammonium + XTP in the cytosol. GTP amine hydrolysis (spontaneous), spontaneous (no gene).
- H2O + XTP -> H+ + Diphosphate + Xanthosine 5'-phosphate in the cytosol. Nucleoside triphosphate pyrophosphorylase (xtp) (EC 3.6.1.66), encoded by WP_024741029.1.
- ATP + GDP <-> ADP + GTP in the cytosol. Nucleoside-diphosphate kinase (ATP:GDP) (EC 2.7.4.6), encoded by WP_024740997.1.
- ATP + UDP <-> ADP + UTP in the cytosol. Nucleoside-diphosphate kinase (ATP:UDP) (EC 2.7.4.6), encoded by WP_024740997.1.
- H2O + UTP -> H+ + Diphosphate + UMP in the cytosol. Nucleoside triphosphate pyrophosphorylase (utp) (EC 3.6.1.8), encoded by WP_024740791.1.
- Reduced thioredoxin + UTP -> DUTP + H2O + Oxidized thioredoxin in the cytosol. Ribonucleoside triphosphate reductase  UTP (EC 1.17.4.2), encoded by WP_024740742.1.
- ATP + H+ + Nicotinate D-ribonucleotide <-> Deamino-NAD+ + Diphosphate in the cytosol. Nicotinate-nucleotide adenylyltransferase (EC 2.7.7.18), encoded by WP_024740241.1.
- CMP + H2O -> Cytidine + Phosphate in the cytosol. 5'-nucleotidase (CMP) (EC 3.1.3.91), encoded by WP_024739939.1 or WP_024739940.1 or WP_024741314.1.
- Cytidine + H+ + H2O -> Ammonium + Uridine in the cytosol. Cytidine deaminase (EC 3.5.4.5), encoded by WP_024741651.1.
- ATP + Cytidine -> ADP + CMP + H+ in the cytosol. ATP:cytidine 5'-phosphotransferase (EC 2.7.1.48), encoded by WP_024741640.1.
- Cytidine + GTP -> CMP + GDP + H+ in the cytosol. Cytidine kinase (GTP) (EC 2.7.1.48), encoded by WP_024741640.1.
- AMP + H2O -> Adenosine + Phosphate in the cytosol. 5'-nucleotidase (AMP) (EC 3.1.3.5), encoded by WP_024739939.1 or WP_024739940.1 or WP_024741314.1.
- Adenosine + ATP -> ADP + AMP + H+ in the cytosol. Adenosine kinase (EC 2.7.1.74), encoded by WP_024740260.1 or WP_024742188.1 or WP_084339871.1.
- GTP + H2O -> GDP + H+ + Phosphate in the cytosol. Nucleoside-triphosphatase (GTP) (EC 3.6.5.6), encoded by WP_024742198.1.
- GTP + H2O -> GMP + H+ + Diphosphate in the cytosol. Nucleoside triphosphate pyrophosphorylase (gtp) (EC 3.6.1.8), encoded by WP_024740791.1 or WP_038025631.1.
- ATP + GMP <-> ADP + GDP in the cytosol. Guanylate kinase (GMP:ATP) (EC 2.7.4.8), encoded by WP_024740242.1.
- GMP + H2O -> Guanosine + Phosphate in the cytosol. 5'-nucleotidase (GMP) (EC 3.1.3.5), encoded by WP_024739939.1 or WP_024739940.1 or WP_024741314.1.
- ATP + H2O -> AMP + H+ + Diphosphate in the cytosol. Nucleoside triphosphate pyrophosphorylase (atp) (EC 3.6.1.8), encoded by WP_024740791.1.
- H+ + Phosphoenolpyruvate + UDP -> Pyruvate + UTP in the cytosol. Pyruvate kinase(2) (EC 2.7.1.40), encoded by WP_024740044.1.
- GDP + H+ + Phosphoenolpyruvate -> GTP + Pyruvate in the cytosol. Pyruvate kinase(3) (EC 2.7.1.40), encoded by WP_024740044.1.
- ADP + Reduced thioredoxin -> DADP + H2O + Oxidized thioredoxin in the cytosol. Ribonucleoside-diphosphate reductase (ADP) (EC 1.17.4.1), encoded by WP_024741276.1 or (WP_024741095.1 and WP_024741096.1) or (WP_024740742.1 and WP_024741095.1 and WP_024741096.1).
- ATP + DAMP <-> ADP + DADP in the cytosol. Deoxyadenylate kinase (EC 2.7.4.3), encoded by WP_024740775.1 or WP_084339871.1.
- ATP + DADP <-> ADP + DATP in the cytosol. Nucleoside-diphosphate kinase (ATP:dADP) (EC 2.7.4.6), encoded by WP_024740997.1.
- DATP + H+ + H2O -> DITP + Ammonium in the cytosol. DATP amine hydrolysis (spontaneous), spontaneous (no gene).
- DITP + H2O -> DIMP + H+ + Diphosphate in the cytosol. Nucleoside triphosphate pyrophosphorylase (ditp) (EC 3.6.1.66), encoded by WP_024740791.1 or WP_024741029.1.
- DIMP + H2O -> Deoxyinosine + Phosphate in the cytosol. 5'-nucleotidase (dIMP), encoded by WP_024741314.1.
- DATP + H2O -> DAMP + H+ + Diphosphate in the cytosol. Nucleoside triphosphate pyrophosphorylase (datp) (EC 3.6.1.19), encoded by WP_024740791.1.
- DAMP + H2O -> Deoxyadenosine + Phosphate in the cytosol. 5'-nucleotidase (dAMP) (EC 3.1.3.89), encoded by WP_024739940.1 or WP_024741314.1.
- GDP + Reduced thioredoxin -> DGDP + H2O + Oxidized thioredoxin in the cytosol. Ribonucleoside-diphosphate reductase (GDP) (EC 1.17.4.1), encoded by WP_024741276.1 or (WP_024741095.1 and WP_024741096.1) or (WP_024740742.1 and WP_024741095.1 and WP_024741096.1).
- ATP + DGMP <-> ADP + DGDP in the cytosol. Deoxyguanylate kinase (dGMP:ATP) (EC 2.7.4.8), encoded by WP_024740242.1.
- ATP + DGDP <-> ADP + DGTP in the cytosol. Nucleoside-diphosphate kinase (ATP:dGDP) (EC 2.7.4.6), encoded by WP_024740997.1.
- DGTP + H2O -> DGMP + H+ + Diphosphate in the cytosol. Nucleoside triphosphate pyrophosphorylase (dgtp) (EC 3.6.1.19), encoded by WP_024740791.1 or WP_038025631.1.
- DGMP + H2O -> Deoxyguanosine + Phosphate in the cytosol. 5'-nucleotidase (dGMP) (EC 3.1.3.89), encoded by WP_024739940.1 or WP_024741314.1.
- DGTP + H2O -> Deoxyguanosine + Inorganic triphosphate in the cytosol. Nucleoside triphosphate tripolyhydrolase (EC 3.1.5.1), encoded by WP_024741094.1.
- Reduced thioredoxin + UDP -> DUDP + H2O + Oxidized thioredoxin in the cytosol. Ribonucleoside-diphosphate reductase (UDP) (EC 1.17.4.1), encoded by WP_024741276.1 or (WP_024741095.1 and WP_024741096.1) or (WP_024740742.1 and WP_024741095.1 and WP_024741096.1).
- ATP + Reduced thioredoxin -> DATP + H2O + Oxidized thioredoxin in the cytosol. Ribonucleoside triphosphate reductase  ATP (EC 1.17.4.2), encoded by WP_024740742.1.
- GTP + Reduced thioredoxin -> DGTP + H2O + Oxidized thioredoxin in the cytosol. Ribonucleoside triphosphate reductase  GTP (EC 1.17.4.2), encoded by WP_024740742.1.